DNA replication in Metabacillus litoralis

Class: Genetic information processing. Proteins placed by automatic annotation (unreviewed entries).

Member: ribonucleoside-diphosphate reductase (EC 1.17.4.1). Genes: A6K24_08000 (A0A179SRW1), A6K24_08005 (A0A179ST35), FS935_15425 (A0A5C6VYP6), FS935_15430 (A0A5C6VZ44)
  a 2'-deoxyribonucleoside 5'-diphosphate + [thioredoxin]-disulfide + H2O = a ribonucleoside 5'-diphosphate + [thioredoxin]-dithiol [RHEA:23252]
